Organism: Halomonas beimenensis. Proteins placed by automatic annotation (unreviewed entries).

Sub-pathway: AMP from IMP
Step 1 of 2: adenylosuccinate synthase (EC 6.3.4.4). Genes: purA (BEI_2765, A0A291PA75)
  IMP + L-aspartate + GTP = N(6)-(1,2-dicarboxyethyl)-AMP + GDP + phosphate + 2 H(+) [RHEA:15753]
Step 2 of 2: adenylosuccinate lyase (EC 4.3.2.2). Genes: purB (BEI_2460, A0A291P9A8)
  (2S)-2-[5-amino-1-(5-phospho-beta-D-ribosyl)imidazole-4-carboxamido]succinate = 5-amino-1-(5-phospho-beta-D-ribosyl)imidazole-4-carboxamide + fumarate [RHEA:23920]
  N(6)-(1,2-dicarboxyethyl)-AMP = fumarate + AMP [RHEA:16853]

Pathway: AMP biosynthesis via de novo pathway (purine metabolism) in Halomonas beimenensis.
